Organism: Solanum lycopersicum
Source: MapMan bin assignment (MapMan store resource 539)

Genes assigned to this bin (3):
- CHI1 (chalcone--flavonone isomerase 1)
- LOC101266223 (chalcone isomerase-like protein 2)
- CHI2 (chalcone--flavonone isomerase)

MapMan bin: Secondary metabolism > phenolics > flavonoid biosynthesis > flavanones > chalcone isomerase
Identifier: 9.2.2.3.1
Parent bin: Secondary metabolism > phenolics > flavonoid biosynthesis > flavanones
